# Vancomycin resistance - Streptococcus sobrinus
KEGG pathway ssob01502
Organism: Streptococcus sobrinus (Prokaryotes > Bacteria > Bacilli > Streptococcus)
Derived from the reference map by orthology, which does not show that the pathway is active here.
Class: Human Diseases > Drug resistance: antimicrobial

## Genes
DK181_07240: D-alanine--D-alanine ligase [K01921; EC 6.3.2.4]
DK181_02175: alanine racemase [K01775; EC 5.1.1.1]
DK181_07215: UDP-N-acetylmuramoyl-tripeptide--D-alanyl-D-alanine ligase [K01929; EC 6.3.2.10]
DK181_01795: phospho-N-acetylmuramoyl-pentapeptide-transferase [K01000; EC 2.7.8.13]
DK181_07505: UDP-N-acetylglucosamine--N-acetylmuramyl-(pentapeptide) pyrophosphoryl-undecaprenol N-acetylglucosamine transferase [K02563; EC 2.4.1.227]
DK181_00975: D-alanyl-D-alanine carboxypeptidase family protein [K07260; EC 3.4.17.14]
DK181_08705: hypothetical protein [K07260; EC 3.4.17.14]
